# Mycoplasmopsis felis 219

Carbohydrate-active enzymes of this genome, by CAZy family (locus or protein name [GenBank protein]).
Taxonomy ID: 33923
Lineage: cellular organisms; Bacteria; Bacillati; Mycoplasmatota; Mycoplasmoidales; Metamycoplasmataceae; Mycoplasmopsis
Glycoside Hydrolases (GH) in 5 proteins; GlycosylTransferases (GT) in 1 proteins; Carbohydrate-Binding Modules (CBM) in 1 proteins

GH13 (3): O7986_000249 [XHI25271.1]; O7986_000239 [XHI25261.1]; O7986_000141 [XHI25170.1]
GH65 (1): O7986_000250 [XHI25272.1]
GTnc (1): O7986_000326 [XHI25345.1]
CBM48+GH13 (1): O7986_000248 [XHI25270.1]